Osmoregulated periplasmic glucan (OPG) biosynthesis in Pseudooceanicola spongiae

Class: Glycan metabolism. Proteins placed by automatic annotation (unreviewed entries).

Other members. Genes: F3W81_10860 (A0A7L9WQC3)
